AGORA2 Anaerostipes hadrus ERR2221199: Fructose and mannose metabolism
Organism: Anaerostipes hadrus ERR2221199
6 reactions and 21 genes.

1. D-Fructose 1-Phosphate D-Glyceraldehyde-3-Phosphate-Lyase (FBA2), EC 4.1.2.13
   D-Fructose 1-phosphate <=> Dihydroxyacetone phosphate + D-Glyceraldehyde  (cytosol)
   Genes: ERR2221199.contigs.RAST.CDS.1447 or ERR2221199.contigs.RAST.CDS.545 or ERR2221199.contigs.RAST.CDS.1448 or ERR2221199.contigs.RAST.CDS.2993 or ERR2221199.contigs.RAST.CDS.852 or ERR2221199.contigs.RAST.CDS.1174 or ERR2221199.contigs.RAST.CDS.2762 or ERR2221199.contigs.RAST.CDS.748 or ERR2221199.contigs.RAST.CDS.1390

2. Hexokinase (D-Fructose:ATP) (HEX7), EC 2.7.1.1, 2.7.1.4
   ATP + D-Fructose => ADP + D-Fructose 6-phosphate + H+  (cytosol)
   Genes: ERR2221199.contigs.RAST.CDS.2278

3. mannitol-1-phosphate 5-dehydrogenase (M1PD), EC 1.1.1.17
   D-Mannitol 1-phosphate + NAD+ <=> D-Fructose 6-phosphate + H+ + NADH  (cytosol)
   Genes: ERR2221199.contigs.RAST.CDS.2866 or ERR2221199.contigs.RAST.CDS.2225 or ERR2221199.contigs.RAST.CDS.754 or ERR2221199.contigs.RAST.CDS.2723

4. Mannose-6-Phosphate Isomerase (MAN6PI), EC 5.3.1.8
   D-Mannose 6-phosphate <=> D-Fructose 6-phosphate  (cytosol)
   Genes: ERR2221199.contigs.RAST.CDS.1573

5. sorbitol-6-phosphate dehydrogenase (SBTPD), EC 1.1.1.140
   NAD+ + D-Sorbitol 6-phosphate <=> D-Fructose 6-phosphate + H+ + NADH  (cytosol)
   Genes: ERR2221199.contigs.RAST.CDS.193 or ERR2221199.contigs.RAST.CDS.1700

6. L-sorbose 1-phosphate reductase (SRBL1PR), EC 1.1.1.-
   NADPH + L-Sorbose 1-phosphate <=> NADP+ + D-Sorbitol 6-phosphate  (cytosol)
   Genes: ERR2221199.contigs.RAST.CDS.1389 or ERR2221199.contigs.RAST.CDS.871 or ERR2221199.contigs.RAST.CDS.938 or ERR2221199.contigs.RAST.CDS.191